Organism: Spongiibacter nanhainus. Proteins placed by automatic annotation (unreviewed entries).

Member: phosphatidylglycerol--prolipoprotein diacylglyceryl transferase (EC 2.5.1.145). Genes: lgt (I6N98_17140, A0A7T4R093)
  L-cysteinyl-[prolipoprotein] + a 1,2-diacyl-sn-glycero-3-phospho-(1'-sn-glycerol) = an S-1,2-diacyl-sn-glyceryl-L-cysteinyl-[prolipoprotein] + sn-glycerol 1-phosphate + H(+) [RHEA:56712]

Pathway: lipoprotein biosynthesis (diacylglyceryl transfer) (protein modification) in Spongiibacter nanhainus.
